Protein modification > phosphorylation > protein kinase (WEE)
Oryza sativa Kitaake, MapMan bin assignment (PLAZA 5.0)

Identifier: 18.4.19
Parent bin: Protein modification > phosphorylation

Genes assigned to this bin (1):
- OsKitaake02g028900
